A KEGG organism pathway
Organism: Methylobacterium nodulans (Prokaryotes > Bacteria > Alphaproteobacteria > Methylobacterium)
Derived from the reference map by orthology, which does not show that the pathway is active here.

Genes
- Mnod_2610: Collagen triple helix repeat protein [K19720]
- Mnod_6511: enolase [K01689; EC 4.2.1.11]
- Mnod_7783: enolase [K01689; EC 4.2.1.11]

Name of this pathway: Cytoskeleton in muscle cells - Methylobacterium nodulans
KEGG pathway mno04820
Class: Cellular Processes > Cell motility
